Pyridoxine 5'-phosphate biosynthesis in Gloeobacter violaceus PCC 7421

Class: Cofactor biosynthesis. Proteins placed by automatic annotation (unreviewed entries).

Sub-pathway: pyridoxine 5'-phosphate from D-erythrose 4-phosphate
Step 4 of 5: 4-hydroxythreonine-4-phosphate dehydrogenase (EC 1.1.1.262). Genes: pdxA (glr0970, Q7NLZ9)
  4-(phosphooxy)-L-threonine + NAD(+) = 3-amino-2-oxopropyl phosphate + CO2 + NADH [RHEA:32275]
